Vang06g09900 targets
Vigna angularis, PlantRegMap

Method: promoter scan with the factor's binding motif, no further support

Genes with the motif in their promoter (1432):
Vang0002ss00270 Vang0002ss00370 Vang0002ss00440 Vang0002ss00520 Vang0002ss00890 Vang0002ss01340 Vang0002ss01370 Vang0002ss01400 Vang0002ss01620 Vang0002ss01700 Vang0002ss01820 Vang0002ss02020 Vang0002ss02030 Vang0002ss02090 Vang0002ss02100 Vang0004ss00030 Vang0004ss00260 Vang0004ss00930 Vang0004ss00970 Vang0004ss00990 Vang0005s00060 Vang0005s00520 Vang0005s00560 Vang0005s00750 Vang0005s00770
Vang0005s00780 Vang0005s01100 Vang0005s01390 Vang0005s01610 Vang0010ss00400 Vang0010ss00420 Vang0010ss00500 Vang0010ss01270 Vang0010ss01320 Vang0010ss01930 Vang0010ss02020 Vang0010ss02050 Vang0010ss02360 Vang0010ss02800 Vang0010ss02910 Vang0010ss03020 Vang0010ss03250 Vang0011ss00140 Vang0013ss00170 Vang0013ss00330 Vang0013ss00570 Vang0013ss00590 Vang0013ss00710 Vang0013ss00830 Vang0016ss00070
Vang0016ss00080 Vang0016ss00120 Vang0016ss00200 Vang0016ss00300 Vang0017s00290 Vang0017s00310 Vang0017s00410 Vang0017s00500 Vang0017s00540 Vang0017s00950 Vang0021ss00160 Vang0021ss00170 Vang0021ss00740 Vang0021ss00760 Vang0021ss00950 Vang0021ss01400 Vang0021ss01480 Vang0021ss01750 Vang0021ss01930 Vang0021ss02100 Vang0021ss02340 Vang0021ss02350 Vang0021ss02540 Vang0021ss02630 Vang0021ss02760
Vang0022ss00090 Vang0022ss00130 Vang0022ss00450 Vang0022ss00820 Vang0022ss00960 Vang0022ss01220 Vang0022ss01440 Vang0022ss01750 Vang0022ss01840 Vang0022ss02020 Vang0022ss02040 Vang0022ss02050 Vang0022ss02090 Vang0022ss02490 Vang0022ss02520 Vang0022ss02640 Vang0022ss02720 Vang0022ss02860 Vang0022ss02910 Vang0022ss03030 Vang0022ss03230 Vang0022ss03280 Vang0022ss03450 Vang0022ss03550 Vang0022ss03720
Vang0022ss03940 Vang0022ss04510 Vang0022ss04640 Vang0022ss04660 Vang0026ss00100 Vang0026ss00290 Vang0026ss00360 Vang0027ss00300 Vang0027ss00420 Vang0027ss00780 Vang0029ss00060 Vang0029ss00220 Vang0029ss00240 Vang0029ss00470 Vang0029ss00580 Vang0029ss00830 Vang0030ss00070 Vang0030ss00090 Vang0032ss00040 Vang0032ss00820 Vang0032ss01160 Vang0032ss01460 Vang0032ss01520 Vang0032ss01560 Vang0032ss01710
Vang0032ss01760 Vang0032ss01860 Vang0032ss02020 Vang0033ss00020 Vang0033ss00080 Vang0033ss00640 Vang0033ss00940 Vang0033ss01390 Vang0033ss01520 Vang0033ss01790 Vang0038s00100 Vang0038s00150 Vang0038s00270 Vang0039ss00070 Vang0039ss00100 Vang0039ss00150 Vang0039ss00360 Vang0039ss00540 Vang0039ss00670 Vang0039ss00720 Vang0039ss01110 Vang0039ss01140 Vang0039ss01500 Vang0039ss01510 Vang0039ss01610
Vang0039ss01680 Vang0039ss01780 Vang0039ss01820 Vang0039ss01850 Vang0041s00130 Vang0041s00160 Vang0041s00340 Vang0041s00410 Vang0041s00450 Vang0041ss00120 Vang0041ss00500 Vang0041ss00570 Vang0045ss00180 Vang0045ss01020 Vang0045ss01050 Vang0045ss01360 Vang0045ss01400 Vang0045ss01500 Vang0045ss01510 Vang0045ss01540 Vang0045ss01610 Vang0053ss00090 Vang0053ss00180 Vang0053ss00300 Vang0057s00100
Vang0057s00130 Vang0057s00520 Vang0057ss00040 Vang0057ss00080 Vang0057ss00170 Vang0057ss00250 Vang0057ss00330 Vang0057ss00410 Vang0057ss00750 Vang0057ss01120 Vang0057ss01190 Vang0057ss01430 Vang0057ss01450 Vang0057ss01500 Vang0057ss01550 Vang0058ss00070 Vang0058ss00160 Vang0058ss00220 Vang0058ss00240 Vang0058ss00600 Vang0062ss00260 Vang0062ss00290 Vang0062ss00450 Vang0063ss00110 Vang0063ss00220
Vang0063ss00330 Vang0063ss00390 Vang0063ss00530 Vang0063ss00560 Vang0063ss00620 Vang0063ss00700 Vang0063ss00840 Vang0063ss00870 Vang0063ss01070 Vang0064ss00270 Vang0064ss00360 Vang0064ss00510 Vang0064ss00540 Vang0064ss00640 Vang0064ss00810 Vang0065s00560 Vang0065ss00170 Vang0065ss00260 Vang0066ss00050 Vang0069ss00110 Vang0069ss00750 Vang0069ss00790 Vang0069ss00930 Vang0069ss01360 Vang0069ss01390
Vang0069ss01420 Vang0069ss01440 Vang0069ss01900 Vang0070s00040 Vang0070s00180 Vang0070s00220 Vang0070s00410 Vang0071ss00150 Vang0071ss00210 Vang0071ss00250 Vang0071ss00510 Vang0071ss00550 Vang0071ss00600 Vang0071ss01030 Vang0071ss01110 Vang0076s00040 Vang0076s00270 Vang0076s00320 Vang0076s00480 Vang0076s00500 Vang0076s00520 Vang0076s00570 Vang0076s00600 Vang0082s00090 Vang0082s00120
Vang0082s00350 Vang0082s00410 Vang0087s00250 Vang0087s00330 Vang0087s00420 Vang0087s00440 Vang0090s00070 Vang0090s00100 Vang0090s00280 Vang0103s00010 Vang0103s00100 Vang0103s00200 Vang0103s00350 Vang0109s00050 Vang0109s00080 Vang0109s00390 Vang0109s00550 Vang0109s00590 Vang0110s00190 Vang0110s00250 Vang0110s00410 Vang0114s00200 Vang0114s00450 Vang0121s00090 Vang0121s00580
Vang0121s00600 Vang0121s00720 Vang0126s00020 Vang0126s00250 Vang0126s00350 Vang0134s00050 Vang0134s00100 Vang0134s00340 Vang0134s00390 Vang0134s00430 Vang0134s00570 Vang0134s00590 Vang0134s00600 Vang0134s00680 Vang0137s00080 Vang0143s00190 Vang0145s00180 Vang0145s00220 Vang0145s00260 Vang0145s00480 Vang0148s00270 Vang0149s00150 Vang0149s00330 Vang0155s00130 Vang0155s00290
Vang0156s00220 Vang0156s00310 Vang0156s00590 Vang0159s00040 Vang0159s00130 Vang0159s00290 Vang0162s00090 Vang0164s00160 Vang0171s00050 Vang0171s00170 Vang0171s00260 Vang0172s00090 Vang0172s00420 Vang0172s00490 Vang0172s00670 Vang0172s00680 Vang0174s00090 Vang0174s00410 Vang0174s00420 Vang0176s00340 Vang0179s00130 Vang0182s00020 Vang0182s00300 Vang0182s00480 Vang0183s00090
Vang0184s00270 Vang0184s00330 Vang0189s00090 Vang0189s00130 Vang0189s00190 Vang0189s00210 Vang0189s00260 Vang0190s00060 Vang0190s00280 Vang0191s00070 Vang0191s00230 Vang0196s00080 Vang0197s00080 Vang0197s00140 Vang0198s00220 Vang01g00010 Vang01g00050 Vang01g00300 Vang01g00370 Vang01g00430 Vang01g00650 Vang01g01220 Vang01g01490 Vang01g01750 Vang01g01840
Vang01g02660 Vang01g02840 Vang01g03060 Vang01g03220 Vang01g03270 Vang01g03410 Vang01g03710 Vang01g03850 Vang01g03940 Vang01g04200 Vang01g04690 Vang01g04850 Vang01g04860 Vang01g04890 Vang01g04920 Vang01g04980 Vang01g05020 Vang01g05080 Vang01g05370 Vang01g05500 Vang01g05700 Vang01g05840 Vang01g05960 Vang01g06200 Vang01g06220
Vang01g06510 Vang01g06650 Vang01g06710 Vang01g06840 Vang01g06930 Vang01g06950 Vang01g07110 Vang01g07450 Vang01g07470 Vang01g07540 Vang01g07670 Vang01g07690 Vang01g07900 Vang01g07950 Vang01g08160 Vang01g08460 Vang01g08560 Vang01g08650 Vang01g08710 Vang01g08910 Vang01g09270 Vang01g09280 Vang01g09420 Vang01g09450 Vang01g09710
Vang01g09850 Vang01g10150 Vang01g10210 Vang01g10360 Vang01g10380 Vang01g10480 Vang01g10710 Vang01g10880 Vang01g11170 Vang01g11210 Vang01g11290 Vang01g11470 Vang01g11540 Vang01g11580 Vang01g11940 Vang01g12050 Vang01g12480 Vang01g12550 Vang01g12630 Vang01g12670 Vang01g12820 Vang01g12890 Vang01g13010 Vang01g13100 Vang01g13110
Vang01g13640 Vang01g13810 Vang01g13850 Vang01g14140 Vang01g14370 Vang01g14630 Vang01g14650 Vang01g14810 Vang01g14960 Vang01g15030 Vang01g15160 Vang01g15210 Vang01g15530 Vang01g15580 Vang01g15770 Vang01g15850 Vang01g16000 Vang01g16370 Vang01g16430 Vang01g16680 Vang01g16750 Vang01g16820 Vang01g17110 Vang01g17350 Vang01g17500
Vang01g17610 Vang01g17850 Vang01g18050 Vang01g18380 Vang01g18620 Vang01g18670 Vang01g18680 Vang01g18690 Vang01g18780 Vang01g18870 Vang01g19390 Vang0200s00060 Vang0200s00260 Vang0203s00080 Vang0203s00210 Vang0203s00300 Vang0204s00080 Vang0204s00150 Vang0204s00380 Vang0205s00160 Vang0206s00060 Vang0206s00170 Vang0216s00200 Vang0216s00260 Vang0216s00290
Vang0216s00380 Vang0216s00460 Vang0217s00050 Vang0217s00150 Vang0221s00100 Vang0221s00160 Vang0221s00190 Vang0221s00230 Vang0221s00390 Vang0229s00050 Vang0229s00170 Vang0229s00390 Vang0236s00150 Vang0236s00210 Vang0236s00290 Vang0236s00400 Vang0250s00080 Vang0250s00090 Vang0250s00160 Vang0254s00240 Vang0255s00040 Vang0255s00140 Vang0256s00120 Vang0256s00240 Vang0259s00150
Vang0262s00030 Vang0262s00110 Vang0263s00060 Vang0268s00270 Vang0272s00020 Vang0272s00260 Vang0276s00020 Vang0276s00230 Vang0276s00280 Vang0278s00040 Vang0278s00180 Vang0279s00070 Vang0286s00020 Vang0286s00070 Vang0293s00100 Vang0295s00030 Vang0295s00230 Vang02g00110 Vang02g00690 Vang02g00780 Vang02g00990 Vang02g01210 Vang02g01240 Vang02g01420 Vang02g01440
Vang02g01890 Vang02g02280 Vang02g02290 Vang02g02630 Vang02g02940 Vang02g03490 Vang02g03830 Vang02g03890 Vang02g04240 Vang02g04330 Vang02g04440 Vang02g04500 Vang02g04550 Vang02g04570 Vang02g04660 Vang02g04820 Vang02g05020 Vang02g05130 Vang02g05280 Vang02g05470 Vang02g05770 Vang02g05830 Vang02g06020 Vang02g06150 Vang02g06200
Vang02g06580 Vang02g06640 Vang02g06850 Vang02g06880 Vang02g07000 Vang02g07070 Vang02g07370 Vang02g07570 Vang02g08100 Vang02g08120 Vang02g08270 Vang02g08340 Vang02g08350 Vang02g08740 Vang02g09040 Vang02g09360 Vang02g09540 Vang02g09640 Vang02g09940 Vang02g09950 Vang02g10050 Vang02g10100 Vang02g10290 Vang02g10770 Vang02g11740
Vang02g11860 Vang02g11980 Vang02g12000 Vang02g12130 Vang02g13580 Vang02g13810 Vang02g14060 Vang02g14100 Vang02g14550 Vang02g14640 Vang02g14710 Vang02g14720 Vang02g14740 Vang02g14750 Vang02g14760 Vang02g15130 Vang02g15410 Vang02g15530 Vang02g15540 Vang02g15650 Vang02g15700 Vang02g15800 Vang0300s00100 Vang0300s00210 Vang0300s00220
Vang0304s00130 Vang0304s00210 Vang0304s00220 Vang0304s00230 Vang0304s00250 Vang0306s00060 Vang0308s00010 Vang0308s00190 Vang0308s00270 Vang0309s00110 Vang0309s00190 Vang0312s00010 Vang0312s00050 Vang0312s00060 Vang0312s00070 Vang0312s00080 Vang0312s00090 Vang0319s00150 Vang0323s00130 Vang0326s00040 Vang0330s00080 Vang0332s00020 Vang0337s00090 Vang0340s00130 Vang0346s00060
Vang0346s00130 Vang0349s00060 Vang0349s00150 Vang0352s00170 Vang0361s00100 Vang0364s00040 Vang0364s00080 Vang0364s00200 Vang0367s00050 Vang0372s00100 Vang0376s00130 Vang0380s00170 Vang0380s00190 Vang0380s00230 Vang0387s00090 Vang0387s00130 Vang0387s00260 Vang0387s00360 Vang0392s00010 Vang0393s00100 Vang0395s00110 Vang03g00250 Vang03g00430 Vang03g00440 Vang03g00520
Vang03g00630 Vang03g00850 Vang03g01320 Vang03g01570 Vang03g01660 Vang03g01900 Vang03g02030 Vang03g02170 Vang03g02400 Vang03g02440 Vang03g02680 Vang03g02750 Vang03g03190 Vang03g03610 Vang03g03990 Vang03g04450 Vang03g04650 Vang03g04660 Vang03g04890 Vang03g05150 Vang03g05560 Vang03g05720 Vang03g05740 Vang03g05920 Vang03g06040
Vang03g06180 Vang03g06360 Vang03g06770 Vang03g06930 Vang03g07000 Vang03g07050 Vang03g07410 Vang03g07620 Vang03g07730 Vang03g07740 Vang03g08130 Vang03g08180 Vang03g08190 Vang03g08430 Vang03g08830 Vang03g08850 Vang03g09010 Vang03g09070 Vang03g09150 Vang03g09160 Vang03g09240 Vang03g09690 Vang03g09870 Vang03g09910 Vang03g10010
Vang03g10220 Vang03g10500 Vang03g10760 Vang03g10950 Vang03g11500 Vang03g11540 Vang03g11690 Vang03g11970 Vang03g12020 Vang03g12160 Vang03g12210 Vang03g12690 Vang03g12760 Vang03g13120 Vang03g13140 Vang03g13180 Vang03g13320 Vang03g13330 Vang03g13340 Vang03g13450 Vang03g13480 Vang03g13600 Vang03g13880 Vang03g14060 Vang03g14300
Vang03g14430 Vang03g14730 Vang03g14890 Vang03g14990 Vang03g15060 Vang03g15540 Vang03g15810 Vang03g15840 Vang03g16200 Vang03g16580 Vang03g16600 Vang03g16850 Vang03g16940 Vang03g17170 Vang03g17570 Vang03g18160 Vang0402s00040 Vang0402s00130 Vang0404s00110 Vang0411s00100 Vang0412s00010 Vang0439s00060 Vang0439s00070 Vang0441s00020 Vang0449s00050
Vang0449s00070 Vang0450s00030 Vang0452s00130 Vang0453s00170 Vang0459s00050 Vang0461s00050 Vang0471s00090 Vang0472s00070 Vang0489s00050 Vang0496s00030 Vang0496s00060 Vang0497s00090 Vang04g00290 Vang04g00400 Vang04g00690 Vang04g00770 Vang04g00810 Vang04g01280 Vang04g01350 Vang04g02110 Vang04g02280 Vang04g02290 Vang04g02310 Vang04g02640 Vang04g02650
Vang04g02750 Vang04g03370 Vang04g03430 Vang04g03460 Vang04g03620 Vang04g03700 Vang04g04290 Vang04g04300 Vang04g04460 Vang04g04650 Vang04g04700 Vang04g04740 Vang04g04770 Vang04g05160 Vang04g05180 Vang04g05190 Vang04g05290 Vang04g05670 Vang04g05720 Vang04g05950 Vang04g06100 Vang04g06300 Vang04g07040 Vang04g07860 Vang04g08020
Vang04g08120 Vang04g08190 Vang04g08270 Vang04g08420 Vang04g08480 Vang04g08570 Vang04g08610 Vang04g08850 Vang04g08950 Vang04g09040 Vang04g09240 Vang04g09250 Vang04g09270 Vang04g09700 Vang04g10020 Vang04g10180 Vang04g10260 Vang04g10300 Vang04g10380 Vang04g10650 Vang04g10700 Vang04g10810 Vang04g10830 Vang04g11100 Vang04g11250
Vang04g11360 Vang04g11440 Vang04g11520 Vang04g11550 Vang04g11780 Vang04g12340 Vang04g12800 Vang04g12910 Vang04g12930 Vang04g12960 Vang04g13070 Vang04g13140 Vang04g13200 Vang04g13290 Vang04g13330 Vang04g13800 Vang04g14070 Vang04g14380 Vang04g14500 Vang04g14710 Vang04g14720 Vang04g14990 Vang04g15590 Vang04g15730 Vang04g16290
Vang04g16490 Vang04g16730 Vang04g16860 Vang04g17240 Vang04g17420 Vang0502s00040 Vang0508s00020 Vang0510s00040 Vang0528s00040 Vang0531s00060 Vang0533s00020 Vang0533s00060 Vang0543s00040 Vang0543s00090 Vang0544s00020 Vang0544s00050 Vang0556s00100 Vang0558s00020 Vang0565s00020 Vang0568s00030 Vang0569s00070 Vang0577s00030 Vang0577s00100 Vang0578s00080 Vang0578s00100
Vang0580s00020 Vang0588s00010 Vang05g00080 Vang05g00120 Vang05g00180 Vang05g00360 Vang05g00950 Vang05g01040 Vang05g01680 Vang05g01730 Vang05g01810 Vang05g01940 Vang05g02100 Vang05g02220 Vang05g02630 Vang05g02760 Vang05g03360 Vang05g03510 Vang05g03630 Vang05g03760 Vang05g03830 Vang05g03850 Vang05g04440 Vang05g04540 Vang05g04630
Vang05g05170 Vang05g05240 Vang05g05300 Vang05g05820 Vang05g06010 Vang05g06040 Vang05g06100 Vang05g06240 Vang05g06350 Vang05g06630 Vang05g06650 Vang05g06690 Vang05g06710 Vang05g06820 Vang05g06980 Vang05g07070 Vang05g07110 Vang05g07420 Vang05g07430 Vang05g07460 Vang05g08160 Vang05g08240 Vang05g08390 Vang05g09230 Vang05g09260
Vang05g09410 Vang05g09530 Vang05g10270 Vang05g10420 Vang05g10630 Vang0603s00050 Vang0610s00010 Vang0610s00030 Vang0612s00020 Vang0613s00090 Vang0618s00050 Vang0623s00120 Vang0623s00130 Vang0623s00150 Vang0627s00070 Vang0633s00010 Vang0637s00020 Vang0647s00050 Vang0654s00010 Vang0654s00020 Vang0654s00070 Vang0654s00090 Vang0654s00120 Vang0655s00010 Vang0661s00030
Vang0669s00030 Vang0669s00040 Vang0672s00040 Vang0697s00070 Vang0699s00020 Vang06g00640 Vang06g00740 Vang06g00910 Vang06g00970 Vang06g01220 Vang06g01310 Vang06g01370 Vang06g01460 Vang06g01550 Vang06g01590 Vang06g01790 Vang06g01820 Vang06g03190 Vang06g03270 Vang06g03320 Vang06g03360 Vang06g03530 Vang06g03960 Vang06g04090 Vang06g04320
Vang06g04360 Vang06g04560 Vang06g04660 Vang06g04780 Vang06g05070 Vang06g06160 Vang06g06230 Vang06g06510 Vang06g06820 Vang06g07020 Vang06g07060 Vang06g07100 Vang06g07550 Vang06g07560 Vang06g07610 Vang06g07650 Vang06g07890 Vang06g08020 Vang06g08130 Vang06g08370 Vang06g08480 Vang06g08490 Vang06g08560 Vang06g08580 Vang06g08650
Vang06g08680 Vang06g08700 Vang06g08760 Vang06g08840 Vang06g08990 Vang06g09210 Vang06g09440 Vang06g09700 Vang06g09850 Vang06g09890 Vang06g09910 Vang06g10830 Vang06g10850 Vang06g10860 Vang06g11000 Vang06g11030 Vang06g11290 Vang06g11730 Vang06g11960 Vang06g12100 Vang06g12270 Vang06g12790 Vang06g12800 Vang06g12870 Vang06g13080
Vang06g13150 Vang06g13210 Vang06g13260 Vang06g13340 Vang06g13480 Vang06g13550 Vang06g13950 Vang06g14360 Vang06g14630 Vang06g14680 Vang06g14690 Vang06g14780 Vang06g14950 Vang06g15040 Vang06g15390 Vang06g15430 Vang06g15560 Vang06g15770 Vang06g15800 Vang06g15940 Vang06g15950 Vang06g16260 Vang06g16390 Vang06g16720 Vang06g17020
Vang06g17040 Vang06g17100 Vang06g17270 Vang06g17440 Vang06g18090 Vang06g18140 Vang06g18160 Vang06g18230 Vang06g18260 Vang06g18310 Vang06g18510 Vang06g18790 Vang06g19080 Vang06g19210 Vang06g19220 Vang06g19250 Vang06g19260 Vang06g19380 Vang06g19480 Vang06g19630 Vang06g19700 Vang06g19940 Vang06g19950 Vang06g20000 Vang06g20050
Vang06g20450 Vang06g20720 Vang06g20980 Vang06g21110 Vang06g21640 Vang06g21970 Vang06g22110 Vang06g22150 Vang06g22160 Vang06g22350 Vang06g22500 Vang06g22630 Vang06g22660 Vang06g22690 Vang06g22810 Vang06g22880 Vang06g23220 Vang06g23310 Vang06g23340 Vang06g23400 Vang06g23550 Vang06g23850 Vang06g23960 Vang06g24310 Vang06g24630
Vang06g24740 Vang06g24840 Vang06g24880 Vang06g25150 Vang06g25160 Vang06g25180 Vang06g25450 Vang06g25490 Vang06g25520 Vang06g25570 Vang06g25720 Vang06g25920 Vang0703s00010 Vang0703s00040 Vang0706s00060 Vang0712s00020 Vang0712s00050 Vang0715s00010 Vang0719s00020 Vang0726s00030 Vang0730s00010 Vang0731s00040 Vang0733s00080 Vang0751s00040 Vang0752s00050
Vang0761s00010 Vang0763s00020 Vang0767s00040 Vang0772s00030 Vang0775s00010 Vang0784s00040 Vang0789s00040 Vang0789s00080 Vang0790s00030 Vang0796s00010 Vang07g00140 Vang07g00220 Vang07g00320 Vang07g00360 Vang07g00540 Vang07g01260 Vang07g01550 Vang07g01600 Vang07g01610 Vang07g02030 Vang07g02070 Vang07g02140 Vang07g02180 Vang07g02210 Vang07g02320
Vang07g02440 Vang07g02470 Vang07g02810 Vang07g03050 Vang07g03510 Vang07g03810 Vang07g04270 Vang07g04400 Vang07g04460 Vang07g04480 Vang07g05620 Vang07g05640 Vang07g05700 Vang07g05760 Vang07g06090 Vang07g06790 Vang07g06830 Vang07g06890 Vang07g07010 Vang07g07030 Vang07g07550 Vang07g07780 Vang07g07870 Vang07g08130 Vang07g08170
Vang07g08350 Vang07g08390 Vang07g08490 Vang07g08580 Vang0801s00010 Vang0804s00020 Vang0814s00010 Vang0819s00020 Vang0841s00010 Vang0845s00030 Vang0847s00020 Vang0864s00040 Vang0869s00040 Vang0870s00050 Vang0871s00010 Vang0871s00040 Vang0885s00050 Vang0892s00010 Vang0895s00010 Vang0897s00070 Vang08g00620 Vang08g00800 Vang08g00910 Vang08g01000 Vang08g01070
Vang08g01120 Vang08g01240 Vang08g01360 Vang08g01390 Vang08g01400 Vang08g01490 Vang08g01510 Vang08g02020 Vang08g02190 Vang08g02380 Vang08g02430 Vang08g02450 Vang08g02500 Vang08g03000 Vang08g03650 Vang08g03860 Vang08g04330 Vang08g04640 Vang08g04840 Vang08g05270 Vang08g05520 Vang08g05750 Vang08g05830 Vang08g05850 Vang08g06400
Vang08g06610 Vang08g06700 Vang0932s00010 Vang0934s00050 Vang0949s00030 Vang0949s00040 Vang0960s00020 Vang0966s00040 Vang0968s00020 Vang0987s00010 Vang0987s00040 Vang0987s00050 Vang0994s00040 Vang0999s00010 Vang09g01060 Vang09g01140 Vang09g01440 Vang09g01470 Vang09g01630 Vang09g02160 Vang09g02970 Vang09g03000 Vang09g03060 Vang09g03250 Vang09g03390
Vang09g03410 Vang09g03670 Vang09g03770 Vang09g04150 Vang09g04410 Vang09g04720 Vang09g04880 Vang09g04920 Vang09g05050 Vang09g05100 Vang09g05320 Vang09g05350 Vang09g05360 Vang09g05380 Vang09g05700 Vang09g05900 Vang09g06620 Vang09g06630 Vang09g06670 Vang09g06990 Vang09g07130 Vang09g07510 Vang09g07650 Vang09g07850 Vang09g07940
Vang09g08210 Vang09g08410 Vang09g08660 Vang09g08670 Vang09g08760 Vang09g08810 Vang09g08920 Vang09g09040 Vang09g09100 Vang09g09160 Vang1004s00010 Vang1010s00030 Vang1028s00020 Vang1031s00030 Vang1049s00010 Vang1086s00020 Vang10g00240 Vang10g00390 Vang10g00410 Vang10g00700 Vang10g00990 Vang10g01170 Vang10g01380 Vang10g01540 Vang10g01590
Vang10g01750 Vang10g01800 Vang10g02180 Vang10g02430 Vang10g02820 Vang10g03160 Vang10g03290 Vang10g03570 Vang10g04060 Vang10g04340 Vang10g04450 Vang10g04570 Vang10g04910 Vang10g04930 Vang10g05240 Vang10g05300 Vang10g05360 Vang10g05440 Vang10g05560 Vang10g05600 Vang10g06580 Vang10g07280 Vang1148s00010 Vang1155s00020 Vang1188s00010
Vang11g00090 Vang11g00190 Vang11g00220 Vang11g00290 Vang11g00360 Vang11g00370 Vang11g00610 Vang11g00690 Vang11g00740 Vang11g01170 Vang11g01380 Vang11g01460 Vang11g01930 Vang11g01960 Vang11g02070 Vang11g02190 Vang11g02250 Vang11g02320 Vang11g02390 Vang11g02460 Vang11g02500 Vang11g02660 Vang11g02690 Vang11g02720 Vang11g02830
Vang11g03110 Vang11g03240 Vang11g03390 Vang11g03610 Vang11g03790 Vang11g03840 Vang11g04000 Vang11g04140 Vang11g04460 Vang11g04990 Vang11g05010 Vang11g05020 Vang11g05200 Vang11g05810 Vang11g06010 Vang11g06300 Vang11g06760 Vang11g06800 Vang11g06850 Vang11g07140 Vang11g07330 Vang11g07810 Vang11g07830 Vang11g08270 Vang11g08460
Vang11g08580 Vang11g08960 Vang11g09010 Vang11g09090 Vang11g09130 Vang11g09150 Vang11g10190 Vang11g10720 Vang11g11600 Vang11g11750 Vang11g12200 Vang11g12720 Vang11g12780 Vang11g13140 Vang11g13160 Vang11g13400 Vang11g13680 Vang11g13860 Vang11g13870 Vang11g13970 Vang11g14440 Vang11g14640 Vang11g14660 Vang11g14720 Vang11g14800
Vang11g14960 Vang11g15410 Vang11g15450 Vang11g15500 Vang11g15520 Vang11g15740 Vang11g16600 Vang11g17130 Vang11g17260 Vang11g17540 Vang11g17550 Vang11g17700 Vang11g17740 Vang11g17820 Vang11g18050 Vang11g18650 Vang1233s00010 Vang1283s00020 Vang1384s00010 Vang1427s00020 Vang1445s00010 Vang1577s00010 Vang1701s00010 Vang1709s00010 Vang1905s00010
Vang1927s00010 Vang2039s00010 Vang2092s00010 Vang2178s00010 Vang2724s00010 Vang2871s00010 Vang3074s00010
